Organism: Malassezia vespertilionis. Proteins placed by automatic annotation (unreviewed entries).

Other members. Genes: MVES_001302 (A0A2N1JFE9)

Pathway: molybdopterin biosynthesis (cofactor biosynthesis) in Malassezia vespertilionis.
